Organism: Solanum melongena
Source: EggplantCyc enzyme list, placed on PMN pathways by enzyme name (computationally predicted pathway/genome database)

Reaction steps:
1. ATP + UMP => ADP + UDP (EC 2.7.4.22, 2.7.4.14)
   enzyme: UMP kinase, encoded by SME2.5_00162.1_G00003.1, SME2.5_00446.1_G00010.1, SME2.5_00822.1_G00002.1, SME2.5_07288.1_G00002.1, SME2.5_07670.1_G00002.1
2. ATP + UDP => ADP + UTP (EC 2.7.4.6)
   no enzyme is linked to this step in the database
3. ATP + UTP + L-glutamine + H2O => 2 H+ + ADP + phosphate + CTP + L-glutamate (EC 6.3.4.2)
   enzyme: CTP synthetase, encoded by SME2.5_01980.1_G00004.1, SME2.5_09092.1_G00002.1, SME2.5_01570.1_G00006.1, SME2.5_00027.1_G00020.1

Genes (9): SME2.5_00162.1_G00003.1, SME2.5_00446.1_G00010.1, SME2.5_00822.1_G00002.1, SME2.5_07288.1_G00002.1, SME2.5_07670.1_G00002.1, SME2.5_01980.1_G00004.1, SME2.5_09092.1_G00002.1, SME2.5_01570.1_G00006.1, SME2.5_00027.1_G00020.1

The pathway described above is: UTP and CTP de novo biosynthesis

Identifier: PWY-7176
Pathway class: Pyrimidine Ribonucleotide De Novo Biosynthesis
Part of: superpathway of pyrimidine deoxyribonucleotides de novo biosynthesis; superpathway of pyrimidine ribonucleosides salvage; superpathway of pyrimidine ribonucleotides de novo biosynthesis; superpathway of pyrimidine nucleobases salvage
Linked pathways: UMP -> pyrimidine nucleobases salvage I -> UMP biosynthesis I; CTP -> pyrimidine deoxyribonucleotides de novo biosynthesis I
Evidence in the reference record: experimental

Summary (from the reference record of this pathway):
General Background Pyrimidine and purine nucleotides are found in all living organisms. They are essential components of nucleic acids, and play a crucial role in growth, development and reproduction, as well as in a large number of essential metabolic progressions such as interconversions from sugars to polysaccharides, glycoproteins and phospholipids [PMID 9576794, 12369616, 16024685, 16669783]. The de novo pyrimidine nucleotide biosynthetic pathway (see UMP biosynthesis I) converts hydrogencarbonate, L-glutamine, L-aspartate and 5-phospho-α-D-ribose 1-diphosphate (PRPP) to UMP (UMP). This pathway appears to be one of the most ancient biochemical pathways as it is evolutionary conserved in all species. UMP is subsequently converted to other pyrimidines, as described in this pathway. About This Pathway The de novo biosynthesis of pyrimidine nucleotides starts with UMP, and proceeds via UDP to UTP. CTP is only formed de novo by deamination of UTP. The first enzyme of the pathway, UMP kinase, catalyzes the phosphorylation of UMP to form UDP. The eukaryotic enzyme also catalyzes the phosphorylation of CMP to CDP, and was thus named UMP/CMP kinase [PMID 15604701]. The next enzyme in the pathway, nucleoside diphosphate kinase (NDK), catalyzes a reaction in which the terminal phosphate of a nucleoside-triphosphate is transferred to a nucleoside-diphosphate - in this case, the transfer of a phosphate from the purine ATP to the pyrimidine UDP, forming UTP. The enzyme has a broad substrate specificity, and is involved in the biosynthesis of several nucleoside-triphosphates, including formation of CTP from CDP. In the plant Arabidopsis thaliana the enzyme is encoded by a small gene family and has been demonstrated to mediate polar auxin transport [PMID 15927941] and interact with other proteins conferring stress tolerance [PMID 12506203]. Interconversion between thymidine and cytidine nucleotides is made possible by the glutamine (or ammonia)-dependent enzyme CTP synthase.
